coumarins biosynthesis (engineered) in Chlorella ohadii
Subsystem of Chlorella Ohadii GEM (fayazsoleymani/c_ohadii_GEM), a genome-scale metabolic model of Chlorella ohadii. It holds 3 reactions and 5 genes.
The model file names no subsystems; reactions are grouped by the subsystem or pathway that their identifiers have in BiGG, VMH, KEGG or MetaCyc, so a group may be only a fragment of its pathway.

1. 4-coumarate coenzyme A ligase;4-coumarate:CoA ligase;4-coumarate-CoA ligase;4-coumaroyl-CoA synthetase;4-coumarate--CoA ligase, EC 6.2.1.12
   CoA + 4-coumarate + ATP → AMP + (E)-4-coumaroyl-CoA + diphosphate  (cytoplasm)
   Genes: KAI7840018.1 or KAI7843602.1 or KAI7846029.1 or KAI7843215.1

2. trans-caffeate--CoA ligase;trans-caffeate coenzyme A ligase;trans-caffeate:CoA ligase;caffeate-CoA ligase;caffeoyl-CoA synthetase, EC 6.2.1.12
   CoA + trans-caffeate + ATP → AMP + (E)-caffeoyl-CoA + diphosphate  (cytoplasm)
   Genes: KAI7840018.1 or KAI7843602.1 or KAI7846029.1 or KAI7843215.1

3. caffeoyl-CoA O-methyltransferase;caffeoyl-CoA-O-methyltransferase;caffeoyl-CoA 3-O-methyltransferase;caffeoyl-CoA 3-O methyltransferase, EC 2.1.1.104
   (E)-caffeoyl-CoA [cytoplasm] + S-adenosyl-L-methionine [cytoplasm] + 0.00120615 prot_KAI7837673.1 [0] → S-adenosyl-L-homocysteine [cytoplasm] + feruloyl-CoA [cytoplasm] + H+ [cytoplasm]
   Genes: KAI7843197.1

Genes: KAI7843197.1, KAI7840018.1, KAI7843602.1, KAI7846029.1, KAI7843215.1